# Biosynthesis of various plant secondary metabolites - Peredibacter sp. HCB2-198
KEGG pathway perd00999
Organism: Peredibacter sp. HCB2-198
Projected from a reference pathway through KEGG orthologs, so not all of it need apply to this organism.
Only part of this genome's gene assignments is listed here.
Class: Metabolism > Biosynthesis of other secondary metabolites

[Reactions]
- L-Methionine => S-Adenosyl-L-methionine. Orthophosphate + Diphosphate + S-Adenosyl-L-methionine <=> ATP + L-Methionine + H2O (R00177, EC 2.5.1.6). Catalysed by S-adenosylmethionine synthetase: metK (ACJVC5_03015).
